# Lipid metabolism > lipid trafficking > endoplasmic reticulum-plastid lipid transfer > TGD lipid importer complex > permease component TGD1

Organism: Medicago truncatula
Source: MapMan bin assignment (PLAZA 5.0)

Genes assigned to this bin (2):
- Medtr3g005100
- Medtr3g008040

Identifier: 5.8.2.2.1
Parent bin: Lipid metabolism > lipid trafficking > endoplasmic reticulum-plastid lipid transfer > TGD lipid importer complex
